# RNA biosynthesis > RNA polymerase II-dependent transcription > transcription elongation > ELONGATOR transcription elongation complex > component ELP3

Organism: Populus trichocarpa
Source: MapMan bin assignment (PLAZA 5.0)

Genes assigned to this bin (2):
- LOC7454685 (elongator complex protein 3)
- LOC7458084 (elongator complex protein 3-like)

Identifier: 15.3.5.2.3
Parent bin: RNA biosynthesis > RNA polymerase II-dependent transcription > transcription elongation > ELONGATOR transcription elongation complex
